Organism: Durio zibethinus
Source: MapMan bin assignment (PLAZA 5.0)

Genes assigned to this bin (3):
- Duzib147G1573
- Duzib187G1222
- Duzib264G0333

MapMan bin: Vesicle trafficking > post-Golgi trafficking > target membrane fusion > regulation > regulatory protein (alpha-SNAP/SEC17)
Identifier: 22.3.5.2.5
Parent bin: Vesicle trafficking > post-Golgi trafficking > target membrane fusion > regulation
